MapMan bin: Vesicle trafficking > post-Golgi trafficking > vesicle tethering > Golgin-mediated tethering > golgin (CASP)
Species: Marchantia polymorpha
Database: MapMan bin assignment (PLAZA 5.0)
Identifier: 22.3.4.10.2
Parent bin: Vesicle trafficking > post-Golgi trafficking > vesicle tethering > Golgin-mediated tethering

Genes assigned to this bin (1):
- Mapoly0091s0053
